Organism: Capnocytophaga granulosa. Proteins placed by automatic annotation (unreviewed entries).

Sub-pathway: S-adenosyl-L-methionine from L-methionine
Step 1 of 1: methionine adenosyltransferase (EC 2.5.1.6). Genes: metK (SAMN05444420_101507, A0A1H2RL41)
  L-methionine + ATP + H2O = S-adenosyl-L-methionine + phosphate + diphosphate [RHEA:21080]

Pathway: S-adenosyl-L-methionine biosynthesis (amino-acid biosynthesis) in Capnocytophaga granulosa.
